# Lipid metabolism > lipid A biosynthesis

Organism: Trifolium pratense
Source: MapMan bin assignment (PLAZA 5.0)

Lipid metabolism > lipid A biosynthesis > UDP-N-acetylglucosamine O-acyltransferase (LpxA) (1):
- TPR.G35498

Lipid metabolism > lipid A biosynthesis > UDP-3-O-acyl N-acetylglucosamine deacetylase (LpxC) (1):
- TPR.G36937

Lipid metabolism > lipid A biosynthesis > UDP-3-O-(3-hydroxymyristoyl)glucosamine N-acyltransferase (LpxD) (1):
TPR.G10185

Lipid metabolism > lipid A biosynthesis > lipid-A-disaccharide synthase (LpxB) (1):
TPR.G17115

Lipid metabolism > lipid A biosynthesis > tetra-acyl-disaccharide kinase (LpxK) (1):
- TPR.G33766

Lipid metabolism > lipid A biosynthesis > 3-deoxy-D-manno-octulosonic acid (Kdo) transferase (KdtA) (1):
- TPR.G5684

Identifier: 5.6
Parent bin: Lipid metabolism
Child terms with annotated genes: Lipid metabolism > lipid A biosynthesis > UDP-N-acetylglucosamine O-acyltransferase (LpxA) (1); Lipid metabolism > lipid A biosynthesis > UDP-3-O-acyl N-acetylglucosamine deacetylase (LpxC) (1); Lipid metabolism > lipid A biosynthesis > UDP-3-O-(3-hydroxymyristoyl)glucosamine N-acyltransferase (LpxD) (1); Lipid metabolism > lipid A biosynthesis > lipid-A-disaccharide synthase (LpxB) (1); Lipid metabolism > lipid A biosynthesis > tetra-acyl-disaccharide kinase (LpxK) (1); Lipid metabolism > lipid A biosynthesis > 3-deoxy-D-manno-octulosonic acid (Kdo) transferase (KdtA) (1)
